Polypeptide chain elongation in Roseofilum reptotaenium AO1-A

Class: Protein biosynthesis. Proteins placed by automatic annotation (unreviewed entries).

Other members. Genes: efp (BI308_18170, A0A1L9QN44)
